MapMan bin: Photosynthesis > calvin cycle > phosphopentose epimerase
Species: Prasinoderma coloniale
Database: MapMan bin assignment (PLAZA 5.0)
Identifier: 1.2.10
Parent bin: Photosynthesis > calvin cycle

Genes assigned to this bin (1):
- PRCOL_00000587
